Organism: Amborella trichopoda
Source: MapMan bin assignment (PLAZA 5.0)

Genes assigned to this bin (2):
- ATR0618G173
- ATR0680G374

MapMan bin: RNA processing > RNA surveillance > mRNA deadenylation-dependent decay > mRNA helicase (DHH1/DDX6)
Identifier: 16.4.2.6
Parent bin: RNA processing > RNA surveillance > mRNA deadenylation-dependent decay
